# Apoptosis - fly - Epinephelus fuscoguttatus (brown-marbled grouper)
KEGG pathway efo04214
Organism: Epinephelus fuscoguttatus (brown-marbled grouper) (Eukaryotes > Animals > Fishes > other Teleostei)
Projected from a reference pathway through KEGG orthologs, so not all of it need apply to this organism.
Class: Cellular Processes > Cell growth and death

Apoptosis, or programmed cell death, is a critical factor in homeostasis in all multicellular organisms, playing a crucial role in removing excess unwanted cells without stimulation of an immune response. Caspases are the central components of the apoptotic response. In Drosophila, Dark promotes activation of the initiator caspase Dronc. Drosophila inhibitor of apoptosis protein 1 (DIAP1) inhibits Dronc and the effector caspases Drice and Dcp-1. RHG family proteins such as Rpr, Hid, Grim, Sickle, and Jafrac-2 promote cell death, in part by disrupting DIAP1's ability to inhibit caspase activity. Proapoptotic proteins such as caspases and RHG proteins are regulated through multiple pathways. The Drosophila steroid hormone ecdysone mediates cell death by controling the up-regulation of a number of proapoptotic genes. Cytotoxic stress such as DNA damage can activate P53, which in turn induces the expression of RHG genes. Eiger can initiate cell death through an IAP-sensitive cell death pathway via JNK signaling. Hid, a member of the RHG family, is negatively regulated by the epidermal growth factor (EGF) receptor-dependent survival signaling and positively regulated by the tumor suppressors Hippo, Salvador, and Warts.

Interactions and regulation (reference wiring, genes placed by orthology):
elf2b group (elf2b, elf1, 125894625 [ELF1_2_4], 125902010 [ELF1_2_4]) induces expression of casp7/125905699 [CASP7].
prdx4 inhibits xiap.
xiap inhibits casp7/125905699 [CASP7] and traf4a.
casp7/125905699 [CASP7] inhibits btf3l4, lmnl3/lmnb2/lmnb1, eif5 and parp1.
traf4a activates map3k5/si:ch211-1i11.3.
map3k5/si:ch211-1i11.3 indirectly activates mapk8b group (mapk8b, mapk9, mapk8a, mapk10).
mapk8b group activates jun/june/125902348 [JUN] by phosphorylation.
jun/june/125902348 [JUN] induces expression of dusp10.
dusp10 inhibits mapk8b group.
eif2ak3 activates atf4b/atf4a.
atf4b/atf4a inhibits and represses expression of xiap.
125900377 [HTRA2] inhibits xiap.
casp10/casp8/125902004 [CASP8] activates casp7/125905699 [CASP7].
egfra/125882095 [EGFR] activates kras/zgc:55558.
kras/zgc:55558 activates braf.
braf activates mapk3/mapk1.
The complex of stk3 + sav1 + lats1/lats2 inhibits and represses expression of xiap.
atm activates tp63.
atr activates tp63.
traf6 activates the complex of tab2 + map3k7/125900956 [MAP3K7].
map3k7/125900956 [MAP3K7] activates map2k7 by phosphorylation.
map2k7 activates mapk8b group by phosphorylation.

Genes:
btf3l4 (125896129): transcription factor BTF3 homolog 4 [K01527]
apaf1 (125882693): apoptotic protease-activating factor 1 [K02084]
boka (125895360): Bcl-2-related ovarian killer protein [K02561]
bokb (125902470): Bcl-2-related ovarian killer protein [K02561]
traf6 (125900030): TNF receptor-associated factor 6 [K03175; EC 2.3.2.27]
eif5 (125900821): translation initiation factor 5 [K03262]
prdx4 (125898704): peroxiredoxin 2/4 [K03386; EC 1.11.1.24]
125882095: epidermal growth factor receptor [K04361; EC 2.7.10.1]
egfra (125902260): epidermal growth factor receptor [K04361; EC 2.7.10.1]
braf (125882719): serine/threonine-protein kinase B-raf isoform X1 [K04365; EC 2.7.11.1]
mapk3 (125878991): mitogen-activated protein kinase 3 [K04371; EC 2.7.11.24]
mapk1 (125890125): mitogen-activated protein kinase 1 [K04371; EC 2.7.11.24]
atf4b (125879105): activating transcription factor 4b [K04374]
atf4a (125885541): cyclic AMP-dependent transcription factor ATF-4 [K04374]
casp7 (125880448): caspase-7 [K04397; EC 3.4.22.60]
125905699: caspase 7 [K04397; EC 3.4.22.60]
casp10 (125899933): caspase-8 [K04398; EC 3.4.22.61]
casp8 (125902003): caspase-8 [K04398; EC 3.4.22.61]
125902004: caspase 8 [K04398; EC 3.4.22.61]
tab2 (125897007): TGF-beta-activated kinase 1 and MAP3K7-binding protein 2 isoform X1 [K04404]
stk3 (125904740): serine/threonine-protein kinase 3 [K04412]
si:ch211-1i11.3 (125892777): mitogen-activated protein kinase kinase kinase 5 [K04426; EC 2.7.11.25]
map3k5 (125896958): mitogen-activated protein kinase kinase kinase 5 [K04426; EC 2.7.11.25]
map3k7 (125897250): mitogen-activated protein kinase kinase kinase 7 isoform X1 [K04427; EC 2.7.11.25]
125900956: mitogen-activated protein kinase kinase kinase 7 [K04427; EC 2.7.11.25]
map2k7 (125885455): dual specificity mitogen-activated protein kinase kinase 7 isoform X1 [K04431; EC 2.7.12.2]
mapk8b (125880486): LOW QUALITY PROTEIN: mitogen-activated protein kinase 8 [K04440; EC 2.7.11.24]
mapk9 (125894559): mitogen-activated protein kinase 9 [K04440; EC 2.7.11.24]
mapk8a (125903016): mitogen-activated protein kinase 8 isoform X1 [K04440; EC 2.7.11.24]
mapk10 (125905962): mitogen-activated protein kinase 10 isoform X1 [K04440; EC 2.7.11.24]
jun (125895951): transcription factor AP-1 [K04448]
125902348: transcription factor Jun-like [K04448]
june (125906209): junE proto-oncogene, AP-1 transcription factor subunit [K04448]
xiap (125894584): E3 ubiquitin-protein ligase XIAP [K04725; EC 2.3.2.27]
aifm1 (125898240): apoptosis-inducing factor 1, mitochondrial isoform X1 [K04727; EC 1.-.-.-]
atm (125888531): serine-protein kinase ATM isoform X1 [K04728; EC 2.7.11.1]
tspo (125894360): translocator protein [K05770]
mfn2 (125891986): mitofusin 2 [K06030; EC 3.6.5.-]
atr (125901270): serine/threonine-protein kinase ATR [K06640; EC 2.7.11.1]
lmnl3 (125879720): lamin L3 isoform X1 [K07611]
lmnb2 (125896046): lamin-B2 [K07611]
lmnb1 (125905813): lamin-B1 [K07611]
zgc:55558 (125880010): GTPase KRas [K07827]
kras (125887085): GTPase KRas isoform X1 [K07827]
rhot1a (125878933): mitochondrial Rho GTPase 1 [K07870; EC 3.6.5.-]
rhot1b (125885877): mitochondrial Rho GTPase 1 [K07870; EC 3.6.5.-]
125900377: HtrA serine peptidase 2 [K08669; EC 3.4.21.108]
125900140: cytochrome c [K08738]
125903408: cytochrome c [K08738]
125905164: cytochrome c [K08738]
lats1 (125897019): serine/threonine-protein kinase LATS1/2 [K08791; EC 2.7.11.1]
lats2 (125900184): serine/threonine-protein kinase LATS1/2 [K08791; EC 2.7.11.1]
eif2ak3 (125900836): eukaryotic translation initiation factor 2-alpha kinase 3 [K08860; EC 2.7.11.1]
elf2b (125886550): ETS-related transcription factor Elf-2b isoform X1 [K09428]
elf1 (125894596): ETS-related transcription factor Elf-1 isoform X1 [K09428]
125894625: ETS-related transcription factor Elf-2-like isoform X1 [K09428]
125902010: ETS-related transcription factor Elf-1-like isoform X1 [K09428]
traf4a (125888377): TNF receptor-associated factor 4 [K09848]
tp63 (125895832): tumor protein 63 isoform X1 [K10149]
birc6 (125903941): baculoviral IAP repeat-containing protein 6 (apollon) [K10586; EC 2.3.2.23]
sav1 (125901243): scaffold protein salvador [K16686]
125882851: dynamin 1-like protein [K17065; EC 3.6.5.5]
dnm1l (125886826): dynamin 1-like protein [K17065; EC 3.6.5.5]
si:dkey-32e23.4 (125890617): dynamin 1-like protein [K17065; EC 3.6.5.5]
dusp10 (125896939): dual specificity protein phosphatase 10 [K20216; EC 3.1.3.16, 3.1.3.48]
parp1 (125897230): poly [ADP-ribose] polymerase 1 [K24070; EC 2.4.2.30]
